A KEGG organism pathway
Organism: Nakamurella antarctica (Prokaryotes > Bacteria > Actinomycetota > Nakamurella)
Genes are placed on KEGG's reference pathway by orthology. The organism may not use every step.

Reactions
L-Tyrosine <=> 3-(4-Hydroxyphenyl)pyruvate. L-Tyrosine + 2-Oxoglutarate <=> 3-(4-Hydroxyphenyl)pyruvate + L-Glutamate (R00734, EC 2.6.1.9). Catalysed by histidinol-phosphate aminotransferase: hisC (EH165_01710), EH165_06235.
Prephenate => 3-(4-Hydroxyphenyl)pyruvate. Prephenate + NAD+ <=> 3-(4-Hydroxyphenyl)pyruvate + CO2 + NADH + H+ (R01728, EC 1.3.1.12). Catalysed by prephenate dehydrogenase: EH165_01795.

Compounds on the reference map, across all species
L-Tyrosine; L-Proline; Prephenate; 3-(4-Hydroxyphenyl)pyruvate; Coumermycin A1; Novobiocin; Clorobiocin; 3-Dimethylallyl-4-hydroxyphenylpyruvate; 3-Dimethylallyl-4-hydroxymandelic acid; 3-Dimethylallyl-4-hydroxybenzoate; 3-Dimethylallyl-4-hydroxybenzaldehyde; 3-Dimethylallyl-beta-hydroxy-L-tyrosyl-[pcp]; L-Tyrosyl-[pcp]; beta-Hydroxy-L-tyrosyl-[pcp]; beta-Keto-L-tyrosyl-[pcp]; 2-Hydroxy-beta-keto-L-tyrosyl-[pcp]; 3-Amino-4,7-dihydroxycoumarin; 3-Amino-4,7-dihydroxy-8-chlorocoumarin; L-Prolyl-[pcp]; Chlorobiocic acid; Novclobiocin 105; Novclobiocin 104; Novobiocic acid; Demethyldecarbamoylnovobiocin; Decarbamoylnovobiocin; 3-Methylpyrrole-2,4-dicarboxylic acid; Coumermic acid; Coumermycin D; dTDP-5-dimethyl-L-lyxose; Pyrrole-2-carbonyl-[pcp]; 8-Demethylnovobiocic acid; 5-[[(4,7-Dihydroxy-2-oxo-2H-1-benzopyran-3-yl)amino]carbonyl]-4-methyl-1H-pyrrole-3-carboxylate

This pathway is Novobiocin biosynthesis - Nakamurella antarctica.
KEGG pathway nak00401
Class: Metabolism > Biosynthesis of other secondary metabolites

Related pathways
Arginine and proline metabolism; Phenylalanine, tyrosine and tryptophan biosynthesis; Polyketide sugar unit biosynthesis
